c1qa
Organism: Danio rerio

Receptors in cell-cell communication lists:
adcy5: listed by ConnectomeDB2025; inferred from the human pair; PMID 32894219
adgrb1a: listed by ConnectomeDB2025; inferred from the human pair; PMID 32894219
bckdhbl: listed by ConnectomeDB2025; inferred from the human pair; PMID 28325905
cd248a: listed by ConnectomeDB2025; inferred from the human pair; PMID 9476117
cd44b: listed by ConnectomeDB2025; inferred from the human pair; PMID 32894219
ddr1: listed by ConnectomeDB2025; inferred from the human pair; PMID 29559654
im:7151449: listed by ConnectomeDB2025; inferred from the human pair; PMID 10528211
lrp1ab: listed by ConnectomeDB2025; inferred from the human pair; PMID 11560994
met: listed by ConnectomeDB2025; inferred from the human pair; PMID 32894219
si:ch211-213o11.11: listed by ConnectomeDB2025; inferred from the human pair; PMID 32894219